# Tm9sf2
Organism: Rattus norvegicus (translated from human by orthology)
Evidence: text mining, prediction, high-throughput screens or automatic expansion of pathway diagrams; not curated as such by hand
Identifier: Q66HG5
Protein name: Transmembrane 9 superfamily member 2

Text-mined or predicted regulation:
A6HC66 regulates transcription of Tm9sf2 [HTRIdb, PAZAR, DoRothEA confidence D; PMID 19828020]
Transcription factors without a cited paper, each regulates transcription of Tm9sf2: A0A8I5ZMQ8 [ARACNe-GTEx, PAZAR, DoRothEA confidence D]; E2f4, Ets1, Fos, Foxa1, Gata2, Hnf4a, Tfap2c [PAZAR, DoRothEA confidence D]; Elf5 [ReMap, DoRothEA confidence D]; Nrf1 [ENCODE-proximal]